# Mycolic acid biosynthesis - Brevibacterium flavum
KEGG pathway bfv00074
Organism: Brevibacterium flavum (Prokaryotes > Bacteria > Actinomycetota > Corynebacterium)
Genes are placed on KEGG's reference pathway by orthology. The organism may not use every step.
Class: Metabolism > Lipid metabolism

Mycolic acids are alpha-alkyl, beta-hydroxy long-chain fatty acids, which are essential components of the cell walls of mycobacteria and related bacteria such as Nocardia and Rhodococcus. The structures of mycolic acids are composed of a meromycolic chain and an alpha-branch. Functional groups and carbon chain lengths vary depending on the genus, species and strain levels of bacteria. Corynebacteria also synthesize mycolic acids, called corynomycolic acids, which are shorter and less modified than mycobacterial mycolic acids. In mycobacteria, the biosynthetic pathway starts with de novo synthesis and elongation of fatty acids by FAS I and FAS II, respectively. FAS II products undergo further elongation, desaturation and modification to produce meromycolic acids, while carboxylation of very-long-chain acyl-CoA further elongated by FAS I yields carboxyacyl-CoA (alpha-branch). Mycolic beta-ketoester formed by condensation of the activated meromycolic chain and the carboxylated acyl chain, upon reduction, leads to the mature mycolate, TMM (trehalose monomycolate). Mycolyltransferase (Ag85) then catalyzes the transfer of a mycolate from TMM to the cell wall arabinogalactan and to other TMMs to form mAGP and TDM (trehalose dimycolate), respectively.

Mycolic acid biosynthesis, meromycolic acid + alpha-carboxyacyl-CoA + trehalose => TMM => TDM/mAGP/GMM (module M00887, complete in this genome):
1) Very-long-chain acyl-CoA => Very-long-chain alpha-carboxyacyl-CoA. ATP + Very-long-chain acyl-CoA + HCO3- <=> ADP + Orthophosphate + Very-long-chain alpha-carboxyacyl-CoA (R13256, EC 6.4.1.-). Catalysed by acetyl-CoA/propionyl-CoA/long-chain acyl-CoA carboxylase, biotin carboxylase, biotin carboxyl carrier protein: C628_03945; long-chain acyl-CoA carboxylase carboxyl transferase subunit: C628_14275; propionyl-CoA/long-chain acyl-CoA carboxylase carboxyl transferase subunit: C628_03980, C628_03985; acyl-CoA carboxylase epsilon subunit: C628_03975.
2) New starting compound: Meromycolic acid => Meromycoloyl-[acp Pks13]. ATP + Meromycolic acid + Acyl-carrier protein <=> AMP + Diphosphate + Meromycoloyl-[acp Pks13] (R13274, EC 6.2.1.-). Catalysed by fatty acyl-AMP ligase FadD32: C628_14285.
3) Meromycoloyl-[acp Pks13] + Very-long-chain alpha-carboxyacyl-CoA + alpha,alpha-Trehalose => Trehalose mycolic-beta-ketoester. Meromycoloyl-[acp] + Very-long-chain alpha-carboxyacyl-CoA + alpha,alpha-Trehalose <=> Trehalose mycolic-beta-ketoester + CoA + CO2 + Acyl-carrier protein (R13275). Catalysed by polyketide synthase 13: C628_14280.
4) Trehalose mycolic-beta-ketoester => Trehalose monomycolate. Trehalose monomycolate + NADP+ <=> Trehalose mycolic-beta-ketoester + NADPH + H+ (R13276). Catalysed by mycolic acid reductase: C628_12015.
5) Trehalose monomycolate => Trehalose dimycolate. 2 Trehalose monomycolate <=> alpha,alpha-Trehalose + Trehalose dimycolate (R13277, EC 2.3.1.122). Catalysed by diacylglycerol O-acyltransferase / trehalose O-mycolyltransferase / mycolyltransferase Ag85: C628_14310.
6) From the product of step 4: Trehalose monomycolate => mAGP. Trehalose monomycolate + AGP <=> alpha,alpha-Trehalose + mAGP (R13278, EC 2.3.1.-). Catalysed by diacylglycerol O-acyltransferase / trehalose O-mycolyltransferase / mycolyltransferase Ag85: C628_14310.
7) From the product of step 4: Trehalose monomycolate + D-Glucose => Glucose monomycolate. Trehalose monomycolate + D-Glucose <=> alpha,alpha-Trehalose + Glucose monomycolate (R13280, EC 2.3.1.-). Catalysed by diacylglycerol O-acyltransferase / trehalose O-mycolyltransferase / mycolyltransferase Ag85: C628_14310.

Further reactions:
Acetyl-CoA => Malonyl-CoA. ATP + Acetyl-CoA + HCO3- <=> ADP + Orthophosphate + Malonyl-CoA (R00742, EC 6.4.1.2). Catalysed by acetyl-CoA/propionyl-CoA/long-chain acyl-CoA carboxylase, biotin carboxylase, biotin carboxyl carrier protein: C628_03945.
Malonyl-CoA + Acyl-carrier protein => Malonyl-[acyl-carrier protein]. Malonyl-CoA + Acyl-carrier protein <=> CoA + Malonyl-[acyl-carrier protein] (R01626, EC 2.3.1.-). Catalysed by fatty acid synthase, bacteria type: C628_04630, C628_12140.
Apo-[acyl-carrier protein] => Acyl-carrier protein. CoA + Apo-[acyl-carrier protein] <=> Adenosine 3',5'-bisphosphate + Acyl-carrier protein (R01625, EC 2.7.8.7). Catalysed by holo-[acyl-carrier protein] synthase: acpS (C628_12120); enterobactin synthetase component D / holo-[acyl-carrier protein] synthase: C628_09540.

Other genes on the map:
C628_10880: acyl carrier protein [K02078]

Modules complete in this genome:
Mycolic acid biosynthesis, meromycolic acid + alpha-carboxyacyl-CoA + trehalose => TMM => TDM/mAGP/GMM (M00887)
